A KEGG organism pathway
Organism: Pongo pygmaeus (Bornean orangutan) (Eukaryotes > Animals > Mammals > Primates)
Projected from a reference pathway through KEGG orthologs, so not all of it need apply to this organism.

Interactions and regulation (reference wiring, genes placed by orthology)
- Key: -> activation, -| inhibition, => induced expression, =| repressed expression, --- binding, -+- dissociation, ..> indirect effect, -/- lost interaction, ... state change.
- PAN2 --- PAN3
- PABPC3 group (PABPC3, PABPC1L, PABPC1L2B, PABPC5, PABPC4L, PABPC4, PABPC1, 129025284 [PABPC]) --- BTG4 group (BTG4, BTG1, BTG2, TOB1, BTG3, TOB2)
- PABPC3 group -> PAN3 (binding/association)
- PABPC3 group -> CNOT8/CNOT7

Genes
- PFKP (129006799): (RefSeq) ATP-dependent 6-phosphofructokinase, platelet type isoform X2 [K00850; EC 2.7.1.11]
- PFKM (129009697): (RefSeq) ATP-dependent 6-phosphofructokinase, muscle type isoform X1 [K00850; EC 2.7.1.11]
- PFKL (129022282): (RefSeq) ATP-dependent 6-phosphofructokinase, liver type isoform X1 [K00850; EC 2.7.1.11]
- PNPT1 (129027206): (RefSeq) polyribonucleotide nucleotidyltransferase 1, mitochondrial isoform X1 [K00962; EC 2.7.7.8]
- PARN (129016062): (RefSeq) poly(A)-specific ribonuclease PARN isoform X2 [K01148; EC 3.1.13.4]
- PNLDC1 (129038838): (RefSeq) poly(A)-specific ribonuclease PNLDC1 isoform X1 [K01148; EC 3.1.13.4]
- ENO1 (129008525): (RefSeq) alpha-enolase [K01689; EC 4.2.1.11]
- ENO2 (129010360): (RefSeq) gamma-enolase [K01689; EC 4.2.1.11]
- ENO3 (129018128): (RefSeq) beta-enolase isoform X1 [K01689; EC 4.2.1.11]
- TENT4B (129015311): (RefSeq) terminal nucleotidyltransferase 4B isoform X1 [K03514; EC 2.7.7.19]
- TENT4A (129036736): (RefSeq) terminal nucleotidyltransferase 4A isoform X1 [K03514; EC 2.7.7.19]
- EXOSC9 (129034945): exosome complex component RRP45 [K03678]
- EXOSC2 (129044065): exosome complex component RRP4 [K03679]
- 129031509: molecular chaperone DnaK [K04043]
- HSPA9 (129037042): molecular chaperone DnaK [K04043]
- HSPD1 (129031738): (RefSeq) 60 kDa heat shock protein, mitochondrial [K04077; EC 5.6.1.7]
- EXOSC1 (129006116): exosome complex component CSL4 [K07573]
- CNOT4 (129040014): (RefSeq) CCR4-NOT transcription complex subunit 4 isoform X1 [K10643; EC 2.3.2.27]
- EXOSC4 (129042763): exosome complex component RRP41 [K11600]
- PAN2 (129010794): (RefSeq) PAN2-PAN3 deadenylation complex catalytic subunit PAN2 isoform X1 [K12571; EC 3.1.13.4]
- PAN3 (129011491): PAB-dependent poly(A)-specific ribonuclease subunit 3 [K12572]
- CNOT3 (129019268): CCR4-NOT transcription complex subunit 3 [K12580]
- CNOT8 (129036299): CCR4-NOT transcription complex subunit 7/8 [K12581]
- CNOT7 (129043083): CCR4-NOT transcription complex subunit 7/8 [K12581]
- DCPS (129008976): (RefSeq) m7GpppX diphosphatase [K12584; EC 3.6.1.59]
- DIS3 (129011788): exosome complex exonuclease DIS3/RRP44 [K12585; EC 3.1.13.-]
- EXOSC8 (129011472): exosome complex component RRP43 [K12586]
- EXOSC6 (129015757): exosome complex component MTR3 [K12587]
- EXOSC7 (129032489): exosome complex component RRP42 [K12589]
- EXOSC5 (129019733): exosome complex component RRP46 [K12590]
- EXOSC10 (129008008): exosome complex exonuclease RRP6 [K12591; EC 3.1.13.-]
- 129006522: exosome complex protein LRP1 [K12592]
- C1D (129026796): exosome complex protein LRP1 [K12592]
- MPHOSPH6 (129015395): M-phase phosphoprotein 6, animal type [K12593]
- ZCCHC7 (129043589): protein AIR1/2 [K12597]
- MTREX (129036596): (RefSeq) exosome RNA helicase MTR4 [K12598; EC 5.6.2.6]
- SKIC2 (129039425): (RefSeq) superkiller complex protein 2 isoform X1 [K12599; EC 5.6.2.6]
- SKIC3 (129036619): superkiller protein 3 [K12600]
- SKIC8 (129013994): WD repeat-containing protein 61 [K12602]
- CNOT6L (129034975): (RefSeq) CCR4-NOT transcription complex subunit 6-like isoform X1 [K12603; EC 3.1.13.4]
- CNOT6 (129036060): (RefSeq) CCR4-NOT transcription complex subunit 6 isoform X3 [K12603; EC 3.1.13.4]
- CNOT1 (129016135): CCR4-NOT transcription complex subunit 1 [K12604]
- CNOT2 (129010578): CCR4-NOT transcription complex subunit 2 [K12605]
- CNOT9 (129031805): CCR4-NOT transcription complex subunit 9 [K12606]
- CNOT10 (129033169): CCR4-NOT transcription complex subunit 10 [K12607]
- DCP1B (129009981): mRNA-decapping enzyme 1B [K12611; EC 3.-.-.-]
- DCP2 (129036982): (RefSeq) m7GpppN-mRNA hydrolase isoform X1 [K12613; EC 3.6.1.62]
- DDX6 (129007075): (RefSeq) probable ATP-dependent RNA helicase DDX6 [K12614; EC 5.6.2.7]
- EDC3 (129013678): enhancer of mRNA-decapping protein 3 [K12615]
- EDC4 (129015641): enhancer of mRNA-decapping protein 4 [K12616]
- PATL1 (129007383): DNA topoisomerase 2-associated protein PAT1 [K12617]
- XRN1 (129032812): 5'-3' exoribonuclease 1 [K12618; EC 3.1.13.-]
- XRN2 (129021510): 5'-3' exoribonuclease 2 [K12619; EC 3.1.13.-]
- LSM1 (129042500): U6 snRNA-associated Sm-like protein LSm1 [K12620]
- LSM2 (129038952): (RefSeq) U6 snRNA-associated Sm-like protein LSm2 [K12621]
- LSM3 (129032535): (RefSeq) U6 snRNA-associated Sm-like protein LSm3 [K12622]
- LSM4 (129020651): (RefSeq) U6 snRNA-associated Sm-like protein LSm4 isoform X1 [K12623]
- LSM5 (129040935): (RefSeq) U6 snRNA-associated Sm-like protein LSm5 [K12624]
- LSM6 (129035682): (RefSeq) U6 snRNA-associated Sm-like protein LSm6 isoform X3 [K12625]
- LSM7 (129020726): (RefSeq) U6 snRNA-associated Sm-like protein LSm7 [K12626]
- LSM8 (129040230): (RefSeq) LSM8 homolog, U6 small nuclear RNA associated isoform X2 [K12627]
- PABPC3 (129011429): (RefSeq) polyadenylate-binding protein 3 [K13126]
- PABPC1L (129021428): (RefSeq) polyadenylate-binding protein 1-like isoform X1 [K13126]
- 129025284: polyadenylate-binding protein 1-like 2 [K13126]
- PABPC1L2B (129025290): (RefSeq) polyadenylate-binding protein 1-like 2 [K13126]
- PABPC5 (129025317): (RefSeq) polyadenylate-binding protein 5 [K13126]
- PABPC4L (129035485): (RefSeq) polyadenylate-binding protein 4-like [K13126]
- PABPC4 (129039818): (RefSeq) polyadenylate-binding protein 4 isoform X1 [K13126]
- PABPC1 (129043014): (RefSeq) polyadenylate-binding protein 1 [K13126]
- DHX36 (129032549): (RefSeq) ATP-dependent DNA/RNA helicase DHX36 isoform X2 [K14442; EC 5.6.2.6]
- BTG4 (129008914): protein Tob/BTG [K14443]
- BTG1 (129010183): protein Tob/BTG [K14443]
- BTG2 (129017048): protein Tob/BTG [K14443]
- TOB1 (129018383): protein Tob/BTG [K14443]
- BTG3 (129022440): protein Tob/BTG [K14443]
- TOB2 (129023305): protein Tob/BTG [K14443]
- 129033983: U8 snoRNA-decapping enzyme isoform X1 [K16855; EC 3.6.1.62, 3.6.1.64]
- 129033984: U8 snoRNA-decapping enzyme-like [K16855; EC 3.6.1.62, 3.6.1.64]
- DIS3L (129014425): DIS3-like exonuclease 1 [K18681; EC 3.1.13.-]

The pathway described above: RNA degradation - Pongo pygmaeus (Bornean orangutan)
KEGG pathway ppyg03018
Class: Genetic Information Processing > Folding, sorting and degradation
